MapMan bin: Nutrient uptake > metal homeostasis > copper > uptake transport
Species: Citrus clementina
Database: MapMan bin assignment (PLAZA 5.0)
Identifier: 25.4.3.2
Parent bin: Nutrient uptake > metal homeostasis > copper
Child terms with annotated genes: Nutrient uptake > metal homeostasis > copper > uptake transport > copper transporter (COPT) (11); Nutrient uptake > metal homeostasis > copper > uptake transport > copper chaperone (CCH) (3)

Nutrient uptake > metal homeostasis > copper > uptake transport > copper transporter (COPT) (11):
LOC18034698 LOC18034741 LOC18033861 Ciclev10033440m.g LOC18038690 Ciclev10027063m.g LOC18055453 Ciclev10029806m.g LOC18034534 LOC18034582 LOC18038379

Nutrient uptake > metal homeostasis > copper > uptake transport > copper chaperone (CCH) (3):
LOC18040575 LOC18042012 LOC18044252
